Biotin biosynthesis in Peptoniphilus harei ACS-146-V-Sch2b

Class: Cofactor biosynthesis. Proteins placed by automatic annotation (unreviewed entries).

Sub-pathway: 7,8-diaminononanoate from 8-amino-7-oxononanoate (SAM route)
Step 1 of 1: adenosylmethionine--8-amino-7-oxononanoate transaminase (EC 2.6.1.62). Genes: bioA (HMPREF9286_0499, E4KWD5)
  (8S)-8-amino-7-oxononanoate + S-adenosyl-L-methionine = S-adenosyl-4-methylsulfanyl-2-oxobutanoate + (7R,8S)-7,8-diammoniononanoate [RHEA:16861]

Sub-pathway: biotin from 7,8-diaminononanoate
Step 1 of 2: dethiobiotin synthase (EC 6.3.3.3). Genes: bioD (HMPREF9286_0500, E4KWD6)
  (7R,8S)-7,8-diammoniononanoate + CO2 + ATP = (4R,5S)-dethiobiotin + ADP + phosphate + 3 H(+) [RHEA:15805]
  (7R,8S)-8-amino-7-(carboxyamino)nonanoate + ATP = (4R,5S)-dethiobiotin + ADP + phosphate + H(+) [RHEA:63684]
Step 2 of 2: biotin synthase (EC 2.8.1.6). Genes: bioB (HMPREF9286_1240, E4L0Z0)
  (4R,5S)-dethiobiotin + (sulfur carrier)-SH + 2 reduced [2Fe-2S]-[ferredoxin] + 2 S-adenosyl-L-methionine = (sulfur carrier)-H + biotin + 2 5'-deoxyadenosine + 2 L-methionine + 2 oxidized [2Fe-2S]-[ferredoxin] [RHEA:22060]
